acetyl-CoA biosynthesis III (from citrate)

Organism: Olea europaea var. sylvestris
Source: Oeuropaea_sylvestrisCyc enzyme list, placed on PMN pathways by enzyme name (computationally predicted pathway/genome database)

Steps:
1. citrate + coenzyme A + ATP => oxaloacetate + acetyl-CoA + phosphate + ADP (EC 2.3.3.8; ATP-CITRATE-PRO-S--LYASE-RXN)
   enzyme: ATP-citrate synthase, encoded by Oeu001172.3, Oeu019976.1, Oeu051060.1, Oeu031759.1, Oeu031758.1, Oeu056412.1

Genes (6): Oeu001172.3, Oeu019976.1, Oeu051060.1, Oeu031759.1, Oeu031758.1, Oeu056412.1

Identifier: PWY-5172
Pathway class: Acetyl-CoA Biosynthesis
Part of: superpathway of acetyl-CoA biosynthesis
Evidence in the reference record: computational

Summary (from the reference record of this pathway):
Acetyl-CoA is a central metabolite that plays important roles in many aspects of metabolism. In plants, like in animals, mitochondrial acetyl-CoA feeds into the TCA cycle for the generation of energy and reducing power. In the plastid, acetyl-CoA serves as a substrate for de novo fatty acid biosynthesis. In the plant cell cytosol, acetyl-CoA, its derivative malonyl-CoA to be precise, is a precursor for the synthesis of very long chain fatty acids and many secondary metabolites including flavonoids and terpenoids. The distinct pools of acetyl-CoA are generated via different biosynthetic routes in plants. The mitochondrial and plastid acetyl-CoA pools are derived from pyruvate by pyruvate dehydrogenase complex (see pathway pyruvate decarboxylation to acetyl CoA), whereas, the cytosolic pool is derived from citrate and ATP, catalyzed by ATP-citrate lyase. Besides plants, the pathway for acetyl-CoA biosynthesis from cirate, illustrated here, also occurs in vertebrates. In vertebrates, de novo fatty acid biosynthesis and cholesterol genesis are cytosolic processes. The acetyl-CoA synthesized from citrate in the cytosol feeds into these processes.
